Organism: Homo sapiens

Components:
MEIOC (Meiosis-specific coiled-coil domain-containing protein MEIOC, UniProt A2RUB1)
POLQ (DNA polymerase theta, UniProt O75417)
SMTN (Smoothelin, UniProt P53814)
CEP70 (Centrosomal protein of 70 kDa, UniProt Q8NHQ1)
TRIM52 (E3 ubiquitin-protein ligase TRIM52, UniProt Q96A61)
NYNRIN (Protein NYNRIN, UniProt Q9P2P1)
INVS (Inversin, UniProt Q9Y283)

hu.MAP: huMAP3_01398.1
Evidence: machine learning method evidence used in automatic assertion (ECO:0008004)

Complex: Predicted complex CEP70-INVS-MEIOC-NYNRIN and others
Complex Portal accession: CPX-20419